Pathway: Lipopolysaccharide biosynthesis - Frigoribacterium sp. NBH87
KEGG pathway frn00540
Organism: Frigoribacterium sp. NBH87 (Prokaryotes > Bacteria > Actinomycetota > Frigoribacterium)
Genes are placed on KEGG's reference pathway by orthology. The organism may not use every step.
Class: Metabolism > Glycan biosynthesis and metabolism

Lipopolysaccharide (LPS) is the major component of the outer membrane of Gram-negative bacteria consisting of three domains: a hydrophobic anchor called lipid A, a non-repeating core oligosaccharide (OS) and a repetitive glycan polymer called O-antigen or O-polysaccharide (O-PS). The enzymes for the biosynthesis of lipid A are well conserved among Gram-negative bacterial species. The core OS connecting lipid A with O-antigen is divided into inner and outer parts. Five core types, K-12 and R1-R4, are identified in Escherichia coli, with the common inner part composed of Kdo (ketodeoxyoctulosonic acid) and Hep (heptose) residues and the outer part made of various sugar residues. O-antigen is the most variable part used for serotyping of pathogenic Escherichia coli, where about 170 types are known. All three domains are involved in toxicity, pathogenicity, antimicrobial resistance and other activities.

Reactions:
- D-glycero-beta-D-manno-Heptose 7-phosphate => D-glycero-beta-D-manno-Heptose 1,7-bisphosphate. ATP + D-glycero-beta-D-manno-Heptose 7-phosphate <=> ADP + D-glycero-beta-D-manno-Heptose 1,7-bisphosphate (R05646, EC 2.7.1.167). Catalysed by D-beta-D-heptose 7-phosphate kinase / D-beta-D-heptose 1-phosphate adenosyltransferase: rfaE2 (F1C15_09575).
- D-glycero-beta-D-manno-Heptose 1-phosphate => ADP-D-glycero-beta-D-manno-heptose. ATP + D-glycero-beta-D-manno-Heptose 1-phosphate <=> Diphosphate + ADP-D-glycero-beta-D-manno-heptose (R05644, EC 2.7.7.70). Catalysed by D-beta-D-heptose 7-phosphate kinase / D-beta-D-heptose 1-phosphate adenosyltransferase: rfaE2.
